# RNA processing > pre-RNA splicing > U2-type-intron-specific major spliceosome > U4/U6 U5 small nuclear ribonucleoprotein particle (snRNP) > protein factor (PRPF3)

Organism: Solanum lycopersicum
Source: MapMan bin assignment (MapMan store resource 539)

Genes assigned to this bin (2):
- LOC101255099 (protein RDM16)
- Solyc06g036580

Identifier: 16.1.1.5.3
Parent bin: RNA processing > pre-RNA splicing > U2-type-intron-specific major spliceosome > U4/U6 U5 small nuclear ribonucleoprotein particle (snRNP)
